Organism: Fusarium anthophilum. Proteins placed by automatic annotation (unreviewed entries).

Member. Genes: FANTH_1795 (A0A6M4BCL6)
  ATP + H2O = ADP + phosphate + H(+) [RHEA:13065]
Other members. Genes: MEF1 (FANTH_10265, A0A8H5DX46)

Pathway: polypeptide chain elongation (protein biosynthesis) in Fusarium anthophilum.
